UDP-alpha-D-xylose biosynthesis in Leersia perrieri

Class: Nucleotide-sugar biosynthesis. Proteins placed by automatic annotation (unreviewed entries).

Sub-pathway: UDP-alpha-D-xylose from UDP-alpha-D-glucuronate
Step 1 of 1: UDP-glucuronate decarboxylase (EC 4.1.1.35). Genes: LPERR03G11050 (A0A0D9VSJ1)
  UDP-alpha-D-glucuronate + H(+) = UDP-alpha-D-xylose + CO2 [RHEA:23916]

Not placed at a step:
Other members. Genes: LPERR01G12110 (A0A0D9V085), LPERR01G31400 (A0A0D9V7K0), LPERR03G11290 (A0A0D9VSL8), LPERR05G10710 (A0A0D9WFN3), LPERR07G22880 (A0A0D9X2U7)
